Prephenate biosynthesis in Bacillus nakamurai

Class: Metabolic intermediate biosynthesis. Proteins placed by automatic annotation (unreviewed entries).

Sub-pathway: prephenate from chorismate
Step 1 of 1: chorismate mutase (EC 5.4.99.5). Genes: AXI58_11550 (A0A150FAB5)
  chorismate = prephenate [RHEA:13897]
